Organism: Zoysia japonica ssp. nagirizaki
Source: MapMan bin assignment (PLAZA 5.0)

Genes assigned to this bin (1):
- Zjn_sc00037.1.g03960.1.sm.mk

MapMan bin: Protein homeostasis > ubiquitin-proteasome system > ubiquitin-fold protein deconjugation > ubiquitin deconjugation > OTU deubiquitinase activities > deubiquitinase (OTU2)
Identifier: 19.2.3.1.2.2
Parent bin: Protein homeostasis > ubiquitin-proteasome system > ubiquitin-fold protein deconjugation > ubiquitin deconjugation > OTU deubiquitinase activities
